Organism: Rathayibacter tritici. Proteins placed by automatic annotation (unreviewed entries).

Sub-pathway: iminoaspartate from L-aspartate (oxidase route)
Step 1 of 1: L-aspartate oxidase (EC 1.4.3.16). Genes: A6122_1794 (A0A160KTU4)
  L-aspartate + O2 = iminosuccinate + H2O2 [RHEA:25876]

Sub-pathway: nicotinate D-ribonucleotide from nicotinate
Step 1 of 1: nicotinate phosphoribosyltransferase (EC 6.3.4.21). Genes: A6122_0884 (A0A160KRQ6)
  5-phospho-alpha-D-ribose 1-diphosphate + nicotinate + ATP + H2O = nicotinate beta-D-ribonucleotide + ADP + phosphate + diphosphate [RHEA:36163]

Sub-pathway: quinolinate from L-kynurenine
Step 2 of 3: kynureninase (EC 3.7.1.3). Genes: A6122_2558 (A0A160KUU0)
  L-kynurenine + H2O = anthranilate + L-alanine + H(+) [RHEA:16813]
  3-hydroxy-L-kynurenine + H2O = 3-hydroxyanthranilate + L-alanine + H(+) [RHEA:25143]

Sub-pathway: quinolinate from iminoaspartate
Step 1 of 1: quinolinate synthase (EC 2.5.1.72). Genes: nadA (A6122_1793, A0A160KTK7)
  iminosuccinate + dihydroxyacetone phosphate = quinolinate + phosphate + 2 H2O + H(+) [RHEA:25888]

Sub-pathway: nicotinate D-ribonucleotide from quinolinate
Step 1 of 1: nicotinate-nucleotide diphosphorylase (carboxylating) (EC 2.4.2.19). Genes: A6122_1795 (A0A161J351)
  nicotinate beta-D-ribonucleotide + CO2 + diphosphate = quinolinate + 5-phospho-alpha-D-ribose 1-diphosphate + 2 H(+) [RHEA:12733]

Sub-pathway: deamido-NAD(+) from nicotinate D-ribonucleotide
Step 1 of 1: nicotinate-nucleotide adenylyltransferase (EC 2.7.7.18). Genes: nadD (A6122_1392, A0A160KS58)
  nicotinate beta-D-ribonucleotide + ATP + H(+) = deamido-NAD(+) + diphosphate [RHEA:22860]

Sub-pathway: NAD(+) from deamido-NAD(+) (ammonia route)
Step 1 of 1: NAD(+) synthase (EC 6.3.1.5). Genes: nadE (A6122_0157, A0A160KPK2)
  deamido-NAD(+) + NH4(+) + ATP = AMP + diphosphate + NAD(+) + H(+) [RHEA:21188]

Pathway: NAD(+) biosynthesis (cofactor biosynthesis) in Rathayibacter tritici.
